Carbohydrate-active enzymes of one genome, by CAZy family (locus or protein name [GenBank protein]).
Glycoside Hydrolases (GH) in 39 proteins; GlycosylTransferases (GT) in 41 proteins; Polysaccharide Lyases (PL) in 7 proteins; Carbohydrate Esterases (CE) in 6 proteins; Auxiliary Activitys (AA) in 1 proteins; Carbohydrate-Binding Modules (CBM) in 17 proteins

GH1 (5): FLQ13_07235 [QDK67406.1]; FLQ13_11170 [QDK68013.1]; FLQ13_09870 [QDK67806.1]; FLQ13_06800 (AscB) [QDK67330.1]; FLQ13_06695 [QDK67314.1]
GH3 (1): FLQ13_08935 [QDK67662.1]
GH4 (3): FLQ13_12430 [QDK68225.1]; FLQ13_02015 [QDK66515.1]; FLQ13_06450 [QDK67273.1]
GH5+CBM3 (1): FLQ13_17995 [QDK69171.1]
GH11 (1): FLQ13_17705 [QDK69123.1]
GH13 (3): FLQ13_17505 (AmyS) [QDK69097.1]; FLQ13_09545 [QDK67752.1]; FLQ13_02610 [QDK66600.1]
GH16 (1): FLQ13_17665 [QDK69119.1]
GH18 (2): FLQ13_04065 [QDK66852.1]; FLQ13_15630 [QDK68764.1]
GH23 (2): FLQ13_18610 [QDK69259.1]; FLQ13_14365 [QDK69812.1]
GH26 (1): FLQ13_11190 [QDK68017.1]
GH30 (1): FLQ13_18010 [QDK69174.1]
GH32 (2): FLQ13_06170 [QDK67226.1]; FLQ13_04305 [QDK66895.1]
GH32+CBM66 (1): FLQ13_00315 [QDK66213.1]
GH42 (1): FLQ13_04125 [QDK66862.1]
GH43 (2): FLQ13_01270 [QDK66382.1]; FLQ13_06850 [QDK67338.1]
GH43+CBM91 (1): FLQ13_18380 [QDK69226.1]
GH51 (2): FLQ13_01100 [QDK66350.1]; FLQ13_01225 [QDK66374.1]
GH68 (1): FLQ13_04300 [QDK66894.1]
GH73 (2): FLQ13_04945 [QDK67011.1]; FLQ13_02505 [QDK66583.1]
GH105 (1): FLQ13_11795 [QDK68120.1]
GH171 (1): FLQ13_08930 [QDK67661.1]
GT1 (2): FLQ13_14770 [QDK68608.1]; FLQ13_18745 [QDK69282.1]
GT2 (16): FLQ13_04205 [QDK66878.1]; FLQ13_15295 [QDK68704.1]; FLQ13_04220 [QDK66881.1]; FLQ13_18950 [QDK69318.1]; FLQ13_04855 [QDK66993.1]; FLQ13_06140 [QDK67220.1]; FLQ13_12640 [QDK68262.1]; FLQ13_15150 [QDK68677.1]; FLQ13_04900 [QDK67002.1]; FLQ13_12105 [QDK68171.1]; FLQ13_04895 (fragment) [QDK67001.1]; FLQ13_06105 [QDK67214.1]; FLQ13_12110 [QDK68172.1]; FLQ13_04195 [QDK66876.1]; FLQ13_11950 [QDK68144.1]; FLQ13_04795 [QDK66983.1]
GT4 (7): FLQ13_19400 (BshA) [QDK69396.1]; FLQ13_04815 [QDK66986.1]; FLQ13_04870 [QDK66996.1]; FLQ13_04215 [QDK66880.1]; FLQ13_04225 [QDK66882.1]; FLQ13_04860 [QDK66994.1]; FLQ13_04790 [QDK66982.1]
GT5 (1): FLQ13_02300 (GlgA) [QDK66568.1]
GT8 (1): FLQ13_06380 [QDK67259.1]
GT26 (1): FLQ13_04915 [QDK67005.1]
GT28 (2): FLQ13_16380 (MurG) [QDK68894.1]; FLQ13_19105 [QDK69343.1]
GT35 (1): FLQ13_02295 [QDK66567.1]
GT51 (4): FLQ13_19330 [QDK69383.1]; FLQ13_05895 [QDK67179.1]; FLQ13_13535 [QDK68403.1]; FLQ13_02725 [QDK66617.1]
GT119 (2): FLQ13_16375 (SpovE) [QDK68893.1]; FLQ13_16190 [QDK68863.1]
GT122 (1): FLQ13_04210 [QDK66879.1]
GTnc (3): FLQ13_11945 [QDK68143.1]; FLQ13_06075 [QDK67210.1]; FLQ13_11955 [QDK68145.1]
PL1 (2): FLQ13_18305 [QDK69216.1]; FLQ13_12075 [QDK68166.1]
PL3 (1): FLQ13_04510 [QDK66932.1]
PL9 (1): FLQ13_05335 [QDK67085.1]
PL11 (2): FLQ13_11825 [QDK68124.1]; FLQ13_11820 [QDK69792.1]
PL26 (1): FLQ13_11845 [QDK68127.1]
CE4 (1): FLQ13_08810 (PdaB) [QDK67655.1]
CE7 (1): FLQ13_09745 [QDK67788.1]
CE9 (1): FLQ13_04540 (NagA) [QDK66937.1]
CE12 (3): FLQ13_06725 [QDK67320.1]; FLQ13_11805 [QDK68121.1]; FLQ13_11835 [QDK68126.1]
AA10 (1): FLQ13_18410 [QDK69231.1]
CBM48+GH13 (1): FLQ13_02315 (GlgB) [QDK66571.1]
CBM50 (5): FLQ13_19680 [QDK69443.1]; FLQ13_15100 [QDK68667.1]; FLQ13_00895 [QDK66314.1]; FLQ13_15620 [QDK68763.1]; FLQ13_15770 [QDK69820.1]
CBM50+CBM50 (1): FLQ13_18655 [QDK69267.1]
CBM50+CBM50+CBM50 (1): FLQ13_13170 [QDK68336.1]
CBM50+CBM50+CBM50+CBM50+CBM50 (1): FLQ13_13145 [QDK68332.1]
CBM50+CBM50+GH18 (2): FLQ13_07985 [QDK67523.1]; FLQ13_11115 [QDK68005.1]
CBM63 (1): FLQ13_18295 [QDK69215.1]
CBM68+CBM48+GH13 (1): FLQ13_01840 (PulA) [QDK66488.1]

Name of this entry: Bacillus halotolerans F41-3.